Organism: Rhodnius prolixus. Proteins placed by automatic annotation (unreviewed entries).

Sub-pathway: (R)-mevalonate from acetyl-CoA
Step 2 of 3: hydroxymethylglutaryl-CoA synthase (EC 2.3.3.10). Genes: RPRC007884 (T1HV14)
  acetoacetyl-CoA + acetyl-CoA + H2O = (3S)-3-hydroxy-3-methylglutaryl-CoA + CoA + H(+) [RHEA:10188]

Pathway: (R)-mevalonate biosynthesis (metabolic intermediate biosynthesis) in Rhodnius prolixus.
